Pathway: Glycerophospholipid metabolism - Bartonella tribocorum BM1374166
KEGG pathway btx00564
Organism: Bartonella tribocorum BM1374166 (Prokaryotes > Bacteria > Alphaproteobacteria > Bartonella)
Projected from a reference pathway through KEGG orthologs, so not all of it need apply to this organism.
Class: Metabolism > Lipid metabolism

[Phosphatidylethanolamine (PE) biosynthesis, PA => PS => PE (module M00093, complete in this genome)]
Step 1: Phosphatidate => CDP-diacylglycerol. CTP + Phosphatidate <=> Diphosphate + CDP-diacylglycerol (R01799, EC 2.7.7.41). Catalysed by phosphatidate cytidylyltransferase: cdsA1 (BM1374166_00854).
Step 2: CDP-diacylglycerol => Phosphatidylserine. CDP-diacylglycerol + L-Serine <=> CMP + Phosphatidylserine (R01800, EC 2.7.8.8). Catalysed by CDP-diacylglycerol---serine O-phosphatidyltransferase: pssA (BM1374166_00744).
Step 3: Phosphatidylserine => Phosphatidylethanolamine. Phosphatidylserine <=> Phosphatidylethanolamine + CO2 (R02055, EC 4.1.1.65). Catalysed by phosphatidylserine decarboxylase: psdA (BM1374166_00743).

[Further reactions]
- sn-Glycero-3-phosphocholine => sn-Glycerol 3-phosphate + Choline. sn-Glycero-3-phosphocholine + H2O <=> Choline + sn-Glycerol 3-phosphate (R01030, EC 3.1.4.46). Catalysed by glycerophosphoryl diester phosphodiesterase: BM1374166_00182.
- sn-Glycerol 3-phosphate <=> Glycerone phosphate. sn-Glycerol 3-phosphate + NAD+ <=> Glycerone phosphate + NADH + H+ (R00842, EC 1.1.1.94). Catalysed by glycerol-3-phosphate dehydrogenase (NAD(P)+): gpsA (BM1374166_00120).
- 1-Acyl-sn-glycerol 3-phosphate => Phosphatidate. Phosphatidate + CoA <=> 1-Acyl-sn-glycerol 3-phosphate + Acyl-CoA (R02241, EC 2.3.1.51). Catalysed by 1-acyl-sn-glycerol-3-phosphate acyltransferase: plsC (BM1374166_02294).
- sn-Glycerol 3-phosphate <=> Glycerone phosphate. sn-Glycerol 3-phosphate + NADP+ <=> Glycerone phosphate + NADPH + H+ (R00844, EC 1.1.1.94). Catalysed by glycerol-3-phosphate dehydrogenase (NAD(P)+): gpsA.
- sn-Glycerol 3-phosphate <=> Glycerone phosphate. sn-Glycerol 3-phosphate + FAD <=> Glycerone phosphate + FADH2 (R00848, EC 1.1.5.3). Catalysed by glycerol-3-phosphate dehydrogenase: glpD (BM1374166_01058).
- sn-Glycerol 3-phosphate => 1-Acyl-sn-glycerol 3-phosphate. Acyl phosphate + sn-Glycerol 3-phosphate <=> 1-Acyl-sn-glycerol 3-phosphate + Orthophosphate (R12241, EC 2.3.1.275). Catalysed by acyl phosphate:glycerol-3-phosphate acyltransferase: BM1374166_01071.
- sn-Glycero-3-phosphoethanolamine => Ethanolamine + sn-Glycerol 3-phosphate. sn-Glycero-3-phosphoethanolamine + H2O <=> Ethanolamine + sn-Glycerol 3-phosphate (R01470, EC 3.1.4.46). Catalysed by glycerophosphoryl diester phosphodiesterase: BM1374166_00182.
- CDP-diacylglycerol => Phosphatidylglycerophosphate. CDP-diacylglycerol + sn-Glycerol 3-phosphate <=> CMP + Phosphatidylglycerophosphate (R01801, EC 2.7.8.5). Catalysed by CDP-diacylglycerol---glycerol-3-phosphate 3-phosphatidyltransferase: pgsA (BM1374166_00776).
- Phosphatidylglycerol => Cardiolipin. Phosphatidylglycerol + Phosphatidylethanolamine <=> Cardiolipin + Ethanolamine (R11062, EC 2.7.8.-). Catalysed by cardiolipin synthase C: family.
- CDP-diacylglycerol => Phosphatidylcholine. CDP-diacylglycerol + Choline <=> CMP + Phosphatidylcholine (R05794, EC 2.7.8.24). Catalysed by phosphatidylcholine synthase: pcsA (BM1374166_01107).

[Other genes on the map]
- BM1374166_01268: lysophospholipase L2 [K01048; EC 3.1.1.5]
- BM1374166_00177: phopholipase

[Modules complete in this genome]
- Phosphatidylethanolamine (PE) biosynthesis, PA => PS => PE (M00093)
